A KEGG organism pathway
Organism: Tripterygium wilfordii (thunder duke vine) (Eukaryotes > Plants > Eudicots > Bittersweet family)
Derived from the reference map by orthology, which does not show that the pathway is active here.

## Reactions
Succinate + Quinone => Fumarate + Hydroquinone. Quinone + Succinate <=> Hydroquinone + Fumarate (R02164, EC 1.3.5.1). Catalysed by succinate dehydrogenase (ubiquinone) flavoprotein subunit: 120015359; succinate dehydrogenase (ubiquinone) cytochrome b560 subunit: 119986096; succinate dehydrogenase (ubiquinone) subunit 4: 119985121.
Ubiquinone + NADH + H+ => Ubiquinol + NAD+. Ubiquinone + NADH + H+ + 4 H+ <=> Ubiquinol + NAD+ + 4 H+ (R11945, EC 7.1.1.2). Catalysed by NADH-ubiquinone oxidoreductase chain 2: 120001542; NADH dehydrogenase (ubiquinone) Fe-S protein 1: 119998755; NADH dehydrogenase (ubiquinone) Fe-S protein 8: 119990531; NAD(P)H-quinone oxidoreductase subunit 2: 119993131; NAD(P)H-quinone oxidoreductase subunit J: 120001043; NAD(P)H-quinone oxidoreductase subunit K: 120012587.
Ubiquinone + Succinate <=> Ubiquinol + Fumarate (R13223, EC 1.3.5.1). Catalysed by succinate dehydrogenase (ubiquinone) flavoprotein subunit: 120015359.

## Other genes on the map
119991096: cytochrome b-c1 complex subunit Rieske-4, mitochondrial-like [K00411; EC 7.1.1.8]
119993858: cytochrome b-c1 complex subunit Rieske-4, mitochondrial-like [K00411; EC 7.1.1.8]
119999315: cytochrome b-c1 complex subunit Rieske-4, mitochondrial-like [K00411; EC 7.1.1.8]
119990538: cytochrome c1-2, heme protein, mitochondrial [K00413]
119996378: cytochrome b-c1 complex subunit 6-like [K00416]
120003485: cytochrome b-c1 complex subunit 6-like [K00416]
119996287: cytochrome b-c1 complex subunit 7-2, mitochondrial-like isoform X1 [K00417]
119993670: ATP synthase subunit b', chloroplastic [K02109]
119997144: F-type H+-transporting ATPase subunit c [K02110]
119991415: F-type H+/Na+-transporting ATPase subunit alpha [K02111; EC 7.1.2.2, 7.2.2.1]
119982851: ATP synthase delta chain, chloroplastic [K02113]
119998607: F-type H+-transporting ATPase subunit epsilon [K02114]
119988981: ATP synthase gamma chain, chloroplastic-like [K02115]
119990212: ATP synthase gamma chain, chloroplastic-like [K02115]
120012553: F-type H+-transporting ATPase subunit alpha [K02132]
119998890: ATP synthase subunit epsilon, mitochondrial [K02135]
120016017: ATP synthase subunit gamma, mitochondrial [K02136]
119989406: ATP synthase subunit d, mitochondrial-like [K02138]
120005787: ATP synthase subunit d, mitochondrial [K02138]
119989121: uncharacterized protein LOC119989121 [K02140]
119993765: V-type proton ATPase subunit H-like [K02144]
120016022: V-type proton ATPase subunit C [K02148]
120016759: V-type H+-transporting ATPase subunit D [K02149]
119986985: V-type proton ATPase subunit E2-like [K02150]
120016459: V-type proton ATPase subunit E-like [K02150]
119997631: V-type proton ATPase 16 kDa proteolipid subunit-like isoform X1 [K02155]
119982482: protoheme IX farnesyltransferase, mitochondrial-like [K02257; EC 2.5.1.141]
119983319: protoheme IX farnesyltransferase, mitochondrial-like [K02257; EC 2.5.1.141]
120003407: cytochrome c oxidase assembly protein COX11, mitochondrial isoform X1 [K02258]
119985008: cytochrome c oxidase assembly protein COX15 isoform X1 [K02259; EC 1.17.99.9]
119985910: cytochrome c oxidase copper chaperone 2-like [K02260]
119997557: cytochrome c oxidase subunit 5b-1, mitochondrial-like [K02265]
119994783: cytochrome c oxidase subunit 6a, mitochondrial-like isoform X1 [K02266]
120000791: cytochrome c oxidase subunit 6b-3-like [K02267]
120009128: cytochrome c oxidase subunit 6b-1-like isoform X1 [K02267]
120010197: NADH dehydrogenase [ubiquinone] iron-sulfur protein 4, mitochondrial-like [K03937]
120011836: NADH dehydrogenase [ubiquinone] 1 alpha subcomplex subunit 1-like [K03945]
120015160: NADH dehydrogenase [ubiquinone] 1 alpha subcomplex subunit 8-B-like [K03952]
120011566: NADH dehydrogenase (ubiquinone) 1 alpha subcomplex subunit 9 [K03953]
119998222: NADH dehydrogenase [ubiquinone] 1 beta subcomplex subunit 7-like [K03963]
119998330: NADH dehydrogenase [ubiquinone] 1 beta subcomplex subunit 7-like [K03963]
120011954: NADH dehydrogenase [ubiquinone] 1 beta subcomplex subunit 7 [K03963]
119982000: cytochrome c [K08738]
120007877: cytochrome c-like [K08738]
119991598: NADH dehydrogenase (ubiquinone) 1 alpha subcomplex subunit 12 [K11352]

The pathway described above: Oxidative phosphorylation - Tripterygium wilfordii (thunder duke vine)
KEGG pathway twl00190
Class: Metabolism > Energy metabolism
